Urea degradation in Hymenobacter gelipurpurascens

Class: Nitrogen metabolism. Proteins placed by automatic annotation (unreviewed entries).

Sub-pathway: CO(2) and NH(3) from urea (urease route)
Step 1 of 1: urease (EC 3.5.1.5). Genes: ureC (SAMN06265337_2324, A0A212TR16), ureB (SAMN06265337_2325, A0A212TR31)
  urea + 2 H2O + H(+) = hydrogencarbonate + 2 NH4(+) [RHEA:20557]
